Pathway: Retinol metabolism - Carcharhinus amblyrhynchos (grey reef shark)
KEGG pathway camb00830
Organism: Carcharhinus amblyrhynchos (grey reef shark)
Genes are placed on KEGG's reference pathway by orthology. The organism may not use every step.
Only part of this genome's gene assignments is listed here.
Class: Metabolism > Metabolism of cofactors and vitamins

[Reactions]
* Retinal => Retinoate. Retinal + NAD+ + H2O <=> Retinoate + NADH + H+ (R02123, EC 1.2.1.36). Catalysed by retinal dehydrogenase: LOC145343078 (145343078), aldh1a2 (145359666).
* Retinal => Retinoate. Retinal + Oxygen + H2O <=> Retinoate + Hydrogen peroxide (R02125, EC 1.2.3.1). Catalysed by aldehyde oxidase: LOC145349908 (145349908).
* 9-cis-Retinal => 9-cis-Retinoic acid. 9-cis-Retinal + Oxygen + H2O <=> 9-cis-Retinoic acid + Hydrogen peroxide (R08384, EC 1.2.3.1). Catalysed by aldehyde oxidase: LOC145349908.
* 9-cis-Retinal => 9-cis-Retinoic acid. 9-cis-Retinal + NAD+ + H2O <=> 9-cis-Retinoic acid + NADH + H+ (R08385, EC 1.2.1.36). Catalysed by retinal dehydrogenase: LOC145343078, aldh1a2.
* Retinyl ester => 11-cis-Retinol. Retinyl ester + H2O <=> 11-cis-Retinol + Fatty acid (R08388, EC 3.1.1.64). Catalysed by retinoid isomerohydrolase / lutein isomerase: LOC145347775 (145347775).
